Fatty acid beta-oxidation in Aspergillus niger CBS 513.88

Class: Lipid metabolism. Proteins placed by automatic annotation (unreviewed entries).

Member: enoyl-CoA hydratase 2 (EC 4.2.1.119); (3R)-hydroxyacyl-CoA dehydrogenase (EC 1.1.1.n12). Genes: An14g00990 (A2R2J8)
  a (3R)-3-hydroxyacyl-CoA = a (2E)-enoyl-CoA + H2O [RHEA:26526]
  a (3R)-3-hydroxyacyl-CoA + NAD(+) = a 3-oxoacyl-CoA + NADH + H(+) [RHEA:32711]
Other members. Genes: An09g02050 (A2QTG8)
